Riboflavin biosynthesis in Xenorhabdus vietnamensis

Class: Cofactor biosynthesis. Proteins placed by automatic annotation (unreviewed entries).

Sub-pathway: 2-hydroxy-3-oxobutyl phosphate from D-ribulose 5-phosphate
Step 1 of 1: 3,4-dihydroxy-2-butanone-4-phosphate synthase (EC 4.1.99.12). Genes: ribB (Xvie_00982, A0A1Y2SFW9)
  D-ribulose 5-phosphate = (2S)-2-hydroxy-3-oxobutyl phosphate + formate + H(+) [RHEA:18457]

Sub-pathway: 5-amino-6-(D-ribitylamino)uracil from GTP
Step 1 of 4: GTP cyclohydrolase II (EC 3.5.4.25). Genes: ribA (Xvie_03494, A0A1Y2S941)
  GTP + 4 H2O = 2,5-diamino-6-hydroxy-4-(5-phosphoribosylamino)-pyrimidine + formate + 2 phosphate + 3 H(+) [RHEA:23704]
Step 2 of 4: diaminohydroxyphosphoribosylaminopyrimidine deaminase (EC 3.5.4.26); 5-amino-6-(5-phosphoribosylamino)uracil reductase (EC 1.1.1.193). Genes: ribD (Xvie_00172, A0A1Y2SK01)
  2,5-diamino-6-hydroxy-4-(5-phosphoribosylamino)-pyrimidine + H2O + H(+) = 5-amino-6-(5-phospho-D-ribosylamino)uracil + NH4(+) [RHEA:21868]
  5-amino-6-(5-phospho-D-ribitylamino)uracil + NADP(+) = 5-amino-6-(5-phospho-D-ribosylamino)uracil + NADPH + H(+) [RHEA:17845]

Sub-pathway: riboflavin from 2-hydroxy-3-oxobutyl phosphate and 5-amino-6-(D-ribitylamino)uracil
Step 1 of 2: 6,7-dimethyl-8-ribityllumazine synthase (EC 2.5.1.78). Genes: ribH (Xvie_00173, A0A1Y2SL92)
  (2S)-2-hydroxy-3-oxobutyl phosphate + 5-amino-6-(D-ribitylamino)uracil = 6,7-dimethyl-8-(1-D-ribityl)lumazine + phosphate + 2 H2O + H(+) [RHEA:26152]
Step 2 of 2: riboflavin synthase (EC 2.5.1.9). Genes: Xvie_02457 (A0A1Y2SB21), Xvie_00261 (A0A1Y2SI53)
  2 6,7-dimethyl-8-(1-D-ribityl)lumazine + H(+) = 5-amino-6-(D-ribitylamino)uracil + riboflavin [RHEA:20772]
